# Chromatin organisation > post-translational histone modification > histone acetylation > NuA4 histone acetyltransferase complex > module shared with NuA4/SWR1 complexes > recruitment factor component SWC4

Organism: Fragaria vesca
Source: MapMan bin assignment (PLAZA 5.0)

Genes assigned to this bin (1):
- FvH4_1g26770

Identifier: 12.3.1.1.5.3
Parent bin: Chromatin organisation > post-translational histone modification > histone acetylation > NuA4 histone acetyltransferase complex > module shared with NuA4/SWR1 complexes
